A KEGG organism pathway
Organism: Thermoleophilum album (Prokaryotes > Bacteria > Actinomycetota > Thermoleophilum)
Derived from the reference map by orthology, which does not show that the pathway is active here.

Genes
JDY09_04535: 23S ribosomal RNA [K01980]
rrf (JDY09_04540): 5S ribosomal RNA [K01985]
rpsA (JDY09_05985): 30S ribosomal protein S1 [K02945]
rpsB (JDY09_04890): 30S ribosomal protein S2 [K02967]
rpsC (JDY09_08690): 30S ribosomal protein S3 [K02982]
rpsD (JDY09_08590): 30S ribosomal protein S4 [K02986]
rpsE (JDY09_08635): 30S ribosomal protein S5 [K02988]
rpsF (JDY09_09685): 30S ribosomal protein S6 [K02990]
rpsG (JDY09_08745): 30S ribosomal protein S7 [K02992]
rpsH (JDY09_08650): 30S ribosomal protein S8 [K02994]
rpsI (JDY09_06815): 30S ribosomal protein S9 [K02996]
rpsJ (JDY09_08725): 30S ribosomal protein S10 [K02946]
rpsK (JDY09_08595): 30S ribosomal protein S11 [K02948]
rpsL (JDY09_08750): 30S ribosomal protein S12 [K02950]
rpsM (JDY09_08600): 30S ribosomal protein S13 [K02952]
JDY09_08655: type Z 30S ribosomal protein S14 [K02954]
rpsO (JDY09_05215): 30S ribosomal protein S15 [K02956]
rpsQ (JDY09_08675): 30S ribosomal protein S17 [K02961]
JDY09_09695: 30S ribosomal protein S18 [K02963]
rpsS (JDY09_08700): 30S ribosomal protein S19 [K02965]
rpsT (JDY09_06155): 30S ribosomal protein S20 [K02968]
JDY09_08785: 50S ribosomal protein L1 [K02863]
rplB (JDY09_08705): 50S ribosomal protein L2 [K02886]
rplC (JDY09_08720): 50S ribosomal protein L3 [K02906]
rplD (JDY09_08715): 50S ribosomal protein L4 [K02926]
rplE (JDY09_08660): 50S ribosomal protein L5 [K02931]
rplF (JDY09_08645): 50S ribosomal protein L6 [K02933]
JDY09_09700: 50S ribosomal protein L9 [K02939]
rplJ (JDY09_08780): 50S ribosomal protein L10 [K02864]
rplK (JDY09_08790): 50S ribosomal protein L11 [K02867]
rplL (JDY09_08775): 50S ribosomal protein L7/L12 [K02935]
rplM (JDY09_06820): 50S ribosomal protein L13 [K02871]
rplN (JDY09_08670): 50S ribosomal protein L14 [K02874]
rplO (JDY09_08625): 50S ribosomal protein L15 [K02876]
rplP (JDY09_08685): 50S ribosomal protein L16 [K02878]
rplQ (JDY09_08580): 50S ribosomal protein L17 [K02879]
JDY09_08640: 50S ribosomal protein L18 [K02881]
rplS (JDY09_04050): 50S ribosomal protein L19 [K02884]
rplT (JDY09_04220): 50S ribosomal protein L20 [K02887]
rplU (JDY09_06245): 50S ribosomal protein L21 [K02888]
rplV (JDY09_08695): 50S ribosomal protein L22 [K02890]
rplW (JDY09_08710): 50S ribosomal protein L23 [K02892]
rplX (JDY09_08665): 50S ribosomal protein L24 [K02895]
JDY09_01450: 50S ribosomal protein L25 [K02897]
rpmA (JDY09_06240): 50S ribosomal protein L27 [K02899]
JDY09_03960: 50S ribosomal protein L28 [K02902]
rpmC (JDY09_08680): 50S ribosomal protein L29 [K02904]
rpmD (JDY09_08630): 50S ribosomal protein L30 [K02907]
rpmE (JDY09_02200): 50S ribosomal protein L31 [K02909]
rpmF (JDY09_03995): 50S ribosomal protein L32 [K02911]
rpmG (JDY09_08805): 50S ribosomal protein L33 [K02913]
rpmH (JDY09_09905): 50S ribosomal protein L34 [K02914]
rpmI (JDY09_04215): 50S ribosomal protein L35 [K02916]
rpmJ (JDY09_08605): 50S ribosomal protein L36 [K02919]

Name of this pathway: Ribosome - Thermoleophilum album
KEGG pathway talu03010
Class: Genetic Information Processing > Translation
